Organism: Triticum dicoccoides
Source: MapMan bin assignment (PLAZA 5.0)

Peroxidase (17):
- TRIDC2BG047070
- TRIDC5BG020940
- LOC119365484 (thylakoid lumenal 29 kDa protein, chloroplastic-like)
- LOC119285357 (L-ascorbate peroxidase 1, cytosolic-like)
- TRIDC2AG044400
- LOC119328631 (probable L-ascorbate peroxidase 4, peroxisomal)
- TRIDC2AG062930
- LOC119362135 (probable L-ascorbate peroxidase 3, peroxisomal)
- TRIDC5AG018080
- TRIDC2AG007990
- LOC119353103 (L-ascorbate peroxidase 2, cytosolic-like)
- TRIDC7BG022220
- LOC119336473 (probable L-ascorbate peroxidase 4, peroxisomal)
- LOC119290733 (L-ascorbate peroxidase 1, cytosolic)
- LOC119318682 (probable L-ascorbate peroxidase 8, chloroplastic)
- LOC119325534 (probable L-ascorbate peroxidase 8, chloroplastic)
- TRIDC2BG010840

Monodehydroascorbate reductase (9):
LOC119294520 LOC119317589 LOC119326800 LOC119329526 LOC119338888 TRIDC6AG041920 TRIDC6BG048930 TRIDC7AG042440 TRIDC7BG033580

Dehydroascorbate reductase (4):
- LOC119360867 (probable glutathione S-transferase DHAR1, cytosolic)
- TRIDC1BG007360
- TRIDC7AG023750
- TRIDC7BG014260

Glutathione reductase (4):
- TRIDC4AG003400
- LOC119318478 (glutathione reductase, cytosolic)
- TRIDC4BG048200
- LOC119324239 (glutathione reductase, cytosolic-like)

Cyt-b561 electron shuttle hemoprotein (12):
- LOC119271077 (probable ascorbate-specific transmembrane electron transporter 1)
- LOC119273592 (probable ascorbate-specific transmembrane electron transporter 1)
- LOC119282606 (probable ascorbate-specific transmembrane electron transporter 1)
- LOC119322792 (probable ascorbate-specific transmembrane electron transporter 1)
- LOC119331290 (probable ascorbate-specific transmembrane electron transporter 2)
- LOC119337633 (probable transmembrane ascorbate ferrireductase 2)
- LOC119355747 (probable ascorbate-specific transmembrane electron transporter 2)
- LOC119364891 (probable ascorbate-specific transmembrane electron transporter 2)
- TRIDC1BG031780
- TRIDC4AG041360
- TRIDC6AG036540
- TRIDC7AG039160

Metabolism (67):
LOC119300690 LOC119294460 LOC119282497 LOC119294227 TRIDC4AG058390 LOC119300514 LOC119336282 TRIDC5BG017040 TRIDC2BG086970 TRIDC3AG026670 LOC119295985 TRIDC7BG035870 TRIDC2AG015520 TRIDC4BG063100 TRIDC7AG044440 TRIDC4BG060270 TRIDC5BG009950 TRIDC5AG022380 LOC119302474 LOC119311151 TRIDC5AG008650 TRIDC6BG026370 LOC119352850 TRIDC7AG029900 LOC119291144
LOC119292133 TRIDC7AG015770 TRIDC1BG043340 LOC119316267 TRIDC5AG014710 LOC119301285 TRIDC2AG078810 LOC119308074 TRIDC5BG052550 LOC119295341 TRIDC4BG023310 TRIDC5AG048600 LOC119277587 TRIDC3BG005350 TRIDC1AG037830 LOC119343115 LOC119286345 LOC119275884 TRIDC7BG035820 LOC119287218 TRIDC7AG058660 LOC119308312 TRIDC3AG005080 LOC119292134 LOC119285949
LOC119269835 LOC119314791 LOC119326322 LOC119290858 LOC119285931 LOC119298602 LOC119269578 LOC119311351 TRIDC1AG015780 TRIDC7BG020640 LOC119294357 TRIDC1AG059280 LOC119335486 TRIDC2BG004640 TRIDC4AG008920 LOC119277841 TRIDC7AG044450

MapMan bin: Redox homeostasis > ascorbate-based redox regulation
Identifier: 10.5
Parent bin: Redox homeostasis
Child terms with annotated genes: Redox homeostasis > ascorbate-based redox regulation > ascorbate peroxidase (APX) (17); Redox homeostasis > ascorbate-based redox regulation > monodehydroascorbate reductase (MDAR) (9); Redox homeostasis > ascorbate-based redox regulation > dehydroascorbate reductase (DHAR) (4); Redox homeostasis > ascorbate-based redox regulation > glutathione reductase (GR) (4); Redox homeostasis > ascorbate-based redox regulation > cyt-b561 electron shuttle hemoprotein (CYBASC) (12); Redox homeostasis > ascorbate-based redox regulation > ascorbate metabolism (67)
